1,6-anhydro-N-acetylmuramate degradation in Hydrocarboniclastica marina

Class: Amino-sugar metabolism. Proteins placed by automatic annotation (unreviewed entries).

Member: anhydro-N-acetylmuramic acid kinase (EC 2.7.1.170). Genes: anmK (soil367_02655, A0A4P7XEA1)
  1,6-anhydro-N-acetyl-beta-muramate + ATP + H2O = N-acetyl-D-muramate 6-phosphate + ADP + H(+) [RHEA:24952]
